Organism: Lonicera japonica
Source: MapMan bin assignment (PLAZA 5.0)

Genes assigned to this bin (2):
- Lj7P329T10
- Lj7P317T21

MapMan bin: External stimuli response > temperature > cold response > cold-responsive mRNA chaperone (CSD)
Identifier: 26.4.3.2
Parent bin: External stimuli response > temperature > cold response
